One subsystem of EMBL GEMs Rickettsia buchneri ISO7, a genome-scale metabolic model of Rickettsia buchneri ISO7: 28 reactions and 9 genes.
The model file names no subsystems; reactions are grouped by the subsystem or pathway that their identifiers have in BiGG, VMH, KEGG or MetaCyc, so a group may be only a fragment of its pathway.

1. Chloride transport out via proton antiport (2:1) (periplasm)
   H+ [cytosol] + 2 Chloride [periplasm] => 2 Chloride [cytosol] + H+ [periplasm]

2. Copper transport in via permease (no H+)
   Cu2+ [periplasm] => Cu2+ [cytosol]

3. Iron (III) transport via ABC system (periplasm to cytoplasm), EC 3.6.3.30
   ATP [cytosol] + H2O [cytosol] + Fe3+ [periplasm] => ADP [cytosol] + Fe3+ [cytosol] + H+ [cytosol] + Phosphate [cytosol]

4. Fe-enterobactin transport via ABC system (periplasm), EC 3.6.3.34
   ATP [cytosol] + H2O [cytosol] + Fe-enterobactin [periplasm] => ADP [cytosol] + Fe-enterobactin [cytosol] + H+ [cytosol] + Phosphate [cytosol]

5. Enterochelin Esterase (Fe containing)
   Fe-enterobactin + 3 H2O => 3 2,3-dihydroxybenzoylserine + Fe3+ + 3 H+  (cytosol)

6. Fe-enterobactin reduction (Fe(III)-unloading)
   FADH2 + 2 Fe-enterobactin => 2 Enterochelin + FAD + 2 Fe2+ + 2 H+  (cytosol)

7. Iron (Fe+2) transport out via proton antiport (periplasm)
   Fe2+ [cytosol] + H+ [periplasm] => H+ [cytosol] + Fe2+ [periplasm]
   Genes: WP_008581078.1

8. Iron (II) transport via ABC system (periplasm)
   ATP [cytosol] + H2O [cytosol] + Fe2+ [periplasm] => ADP [cytosol] + Fe2+ [cytosol] + H+ [cytosol] + Phosphate [cytosol]
   Genes: WP_037214110.1

9. Enterochelin transport (secretion periplasm)
   Enterochelin [periplasm] + H+ [periplasm] => H+ [cytosol] + Enterochelin [extracellular space]
   Genes: WP_008580337.1

10. Potassium transport out via proton antiport (periplasm)
   Potassium [cytosol] + H+ [periplasm] => H+ [cytosol] + Potassium [periplasm]
   Genes: WP_008579363.1

11. Magnesium (+2) transport in via diffusion
   Magnesium [periplasm] => Magnesium [cytosol]
   Genes: WP_008580808.1

12. Magnesium (Mg+2) ABC transporter (ubtake, periplasm), EC 3.6.3.2
   ATP [cytosol] + H2O [cytosol] + Magnesium [periplasm] => ADP [cytosol] + H+ [cytosol] + Magnesium [cytosol] + Phosphate [cytosol]
   Genes: WP_037213872.1

13. Ammonia reversible transport (periplasm)
   Ammonium [periplasm] <=> Ammonium [cytosol]
   Genes: none (spontaneous)

14. Nitrate transport in via nitrite antiport (periplasm)
   Nitrite [cytosol] + Nitrate [periplasm] => Nitrate [cytosol] + Nitrite [periplasm]

15. Salmochelin S4 Fe III transport via ABC system periplasm
   ATP [cytosol] + H2O [cytosol] + Salmochelin-S4-Fe-III [periplasm] => ADP [cytosol] + H+ [cytosol] + Phosphate [cytosol] + Salmochelin-S4-Fe-III [cytosol]

16. Salmochelin S4 Fe III reduction Fe III unloading
   FADH2 + 2 Salmochelin-S4-Fe-III => FAD + 2 Fe2+ + 2 H+ + 2 Salmochelin-S4  (cytosol)

17. Salmochelin S4 transport secretion periplasm
   H+ [periplasm] + Salmochelin-S4 [periplasm] => H+ [cytosol] + Salmochelin-S4 [extracellular space]

18. Sulfate transport in via proton symport (periplasm to cytoplasm)
   H+ [periplasm] + Sulfate [periplasm] => H+ [cytosol] + Sulfate [cytosol]

19. Cadmium (Cd+2) transport out via proton antiport (periplasm)
   Cadmium [cytosol] + H+ [periplasm] => H+ [cytosol] + Cadmium [periplasm]
   Genes: WP_008581078.1

20. Cadmium (+2) transport in via permease (no H+)
   Cadmium [periplasm] => Cadmium [cytosol]

21. Cobalt (Co+2) transport out via proton antiport (periplasm)
   Co2+ [cytosol] + H+ [periplasm] => H+ [cytosol] + Co2+ [periplasm]
   Genes: WP_008581078.1

22. Cobalt transport in via permease (no H+)
   Co2+ [periplasm] => Co2+ [cytosol]
   Genes: WP_008580808.1

23. Manganese (Mn+2) transport out via proton antiport (periplasm)
   Mn2+ [cytosol] + H+ [periplasm] => H+ [cytosol] + Mn2+ [periplasm]
   Genes: WP_008581078.1

24. Manganese Mn2 transport via ABC system periplasm, EC 3.6.3.35
   ATP [cytosol] + H2O [cytosol] + Mn2+ [periplasm] => ADP [cytosol] + H+ [cytosol] + Mn2+ [cytosol] + Phosphate [cytosol]

25. Nickle (Ni+2) transport out via proton antiport (periplasm)
   Nickel [cytosol] + H+ [periplasm] => H+ [cytosol] + Nickel [periplasm]
   Genes: WP_008581078.1

26. Nickel (+2) transport in via permease (no H+)
   Nickel [periplasm] => Nickel [cytosol]
   Genes: WP_008580808.1

27. Zinc (Zn+2) transport out via proton antiport (periplasm)
   Zinc [cytosol] + H+ [periplasm] => H+ [cytosol] + Zinc [periplasm]
   Genes: WP_008581078.1

28. Zinc (Zn+2) transport via ABC system (periplasm), EC 3.6.3.5
   ATP [cytosol] + H2O [cytosol] + Zinc [periplasm] => ADP [cytosol] + H+ [cytosol] + Phosphate [cytosol] + Zinc [cytosol]
   Genes: WP_008580849.1 and WP_008581072.1 and WP_037214042.1

Subsystem: Inorganic Ion Transport and Metabolism